Pathway: Phenylalanine, tyrosine and tryptophan biosynthesis - Balaenoptera acutorostrata scammoni (minke whale)
KEGG pathway bacu00400
Organism: Balaenoptera acutorostrata scammoni (minke whale) (Eukaryotes > Animals > Mammals > Artiodactyla)
The steps and any description are KEGG's general ones. This genome's genes are matched to them by orthology.
Class: Metabolism > Amino acid metabolism

## Reactions
  Phenylpyruvate <=> L-Phenylalanine. L-Phenylalanine + 2-Oxoglutarate <=> Phenylpyruvate + L-Glutamate (R00694, EC 2.6.1.1, 2.6.1.5). Catalysed by tyrosine aminotransferase: TAT (103012502); aspartate aminotransferase, cytoplasmic: GOT1 (102998009), GOT1L1 (103017775); aspartate aminotransferase, mitochondrial: GOT2 (103010088).
  3-(4-Hydroxyphenyl)pyruvate <=> L-Tyrosine. L-Tyrosine + 2-Oxoglutarate <=> 3-(4-Hydroxyphenyl)pyruvate + L-Glutamate (R00734, EC 2.6.1.1, 2.6.1.5). Catalysed by tyrosine aminotransferase: TAT; aspartate aminotransferase, cytoplasmic: GOT1, GOT1L1; aspartate aminotransferase, mitochondrial: GOT2.
  L-Phenylalanine => Phenylpyruvate. L-Phenylalanine + H2O + Oxygen <=> Phenylpyruvate + Ammonia + Hydrogen peroxide (R00689, EC 1.4.3.2). Catalysed by L-amino-acid oxidase: IL4I1 (103000198), 103011548.
  L-Phenylalanine => L-Tyrosine. Tetrahydrobiopterin + L-Phenylalanine + Oxygen <=> Dihydrobiopterin + L-Tyrosine + H2O (R01795, EC 1.14.16.1). Catalysed by phenylalanine-4-hydroxylase: PAH (103014510).
  L-Tyrosine => 3-(4-Hydroxyphenyl)pyruvate. L-Tyrosine + H2O + Oxygen <=> 3-(4-Hydroxyphenyl)pyruvate + Ammonia + Hydrogen peroxide (R00729, EC 1.4.3.2). Catalysed by L-amino-acid oxidase: IL4I1, 103011548.
